# Ubiquinone and other terpenoid-quinone biosynthesis - Pandoraea norimbergensis
KEGG pathway pnr00130
Organism: Pandoraea norimbergensis (Prokaryotes > Bacteria > Betaproteobacteria > Pandoraea)
Projected from a reference pathway through KEGG orthologs, so not all of it need apply to this organism.
Class: Metabolism > Metabolism of cofactors and vitamins

Ubiquinone (UQ), also called coenzyme Q, and plastoquinone (PQ) are electron carriers in oxidative phosphorylation and photosynthesis, respectively. The quinoid nucleus of ubiquinone is derived from the shikimate pathway; 4-hydroxybenzoate is directly formed from chorismate in bacteria, while it can be formed from either chorismate or tyrosine in yeast. The following biosynthesis of terpenoid moiety involves reactions of prenylation, decarboxylation, and three hydroxylations alternating with three methylations. The order of these reactions are somewhat different between bacteria and yeast. Phylloquinone (vitamin K1), menaquinone (vitamin K2), and tocopherol (vitamin E) are fat-soluble vitamins. Phylloquinone is a compound present in all photosynthetic plants serving as a cofactor for photosystem I-mediated electron transport. Menaquinone is an obligatory component of the electron-transfer pathway in bacteria.

## Ubiquinone biosynthesis, prokaryotes, chorismate (+ polyprenyl-PP) => ubiquinol (module M00117, complete in this genome)
1. Chorismate <=> 4-Hydroxybenzoate. 4-Hydroxybenzoate + Pyruvate <=> Chorismate (R01302, EC 4.1.3.40). Catalysed by chorismate lyase: AT302_25060.
2. 4-Hydroxybenzoate + all-trans-Polyprenyl diphosphate => 4-Hydroxy-3-polyprenylbenzoate. all-trans-Polyprenyl diphosphate + 4-Hydroxybenzoate <=> 4-Hydroxy-3-polyprenylbenzoate + Diphosphate (R05000, EC 2.5.1.39). Catalysed by 4-hydroxybenzoate polyprenyltransferase: AT302_03255.
3. 4-Hydroxy-3-polyprenylbenzoate => 2-Polyprenylphenol. 2-Polyprenylphenol + CO2 <=> 4-Hydroxy-3-polyprenylbenzoate (R04985, EC 4.1.1.98). Catalysed by 4-hydroxy-3-polyprenylbenzoate decarboxylase: AT302_01360; flavin prenyltransferase: AT302_05600.
4. 2-Polyprenylphenol => 2-Polyprenyl-6-hydroxyphenol. 2-Polyprenylphenol + NADPH + H+ + Oxygen <=> 2-Polyprenyl-6-hydroxyphenol + NADP+ + H2O (R08768, EC 1.14.13.240). Catalysed by 2-polyprenylphenol 6-hydroxylase: AT302_05510.
5. 2-Polyprenyl-6-hydroxyphenol => 2-Polyprenyl-6-methoxyphenol. 2-Polyprenyl-6-hydroxyphenol + S-Adenosyl-L-methionine <=> 2-Polyprenyl-6-methoxyphenol + S-Adenosyl-L-homocysteine (R08769, EC 2.1.1.222). Catalysed by 2-polyprenyl-6-hydroxyphenyl methylase / 3-demethylubiquinone-9 3-methyltransferase: AT302_25380.
6. 2-Polyprenyl-6-methoxyphenol => 2-Methoxy-6-all-trans-polyprenyl-1,4-benzoquinol. 2-Polyprenyl-6-methoxyphenol + Oxygen <=> 2-Methoxy-6-all-trans-polyprenyl-1,4-benzoquinol + H2O (R12658, EC 1.14.13.-). Catalysed by 2-octaprenyl-6-methoxyphenol hydroxylase: AT302_04810.
7. 2-Methoxy-6-all-trans-polyprenyl-1,4-benzoquinol => 5-Methoxy-2-methyl-3-(all-trans-polyprenyl)benzene-1,4-diol. S-Adenosyl-L-methionine + 2-Methoxy-6-all-trans-polyprenyl-1,4-benzoquinol <=> S-Adenosyl-L-homocysteine + 5-Methoxy-2-methyl-3-(all-trans-polyprenyl)benzene-1,4-diol (R09737, EC 2.1.1.201). Catalysed by demethylmenaquinone methyltransferase / 2-methoxy-6-polyprenyl-1,4-benzoquinol methylase: AT302_12650.
8. 5-Methoxy-2-methyl-3-(all-trans-polyprenyl)benzene-1,4-diol => 3-Demethylubiquinol. 5-Methoxy-2-methyl-3-(all-trans-polyprenyl)benzene-1,4-diol + Reduced acceptor + Oxygen <=> 3-Demethylubiquinol + Acceptor + H2O (R12067, EC 1.14.99.60). Catalysed by 3-demethoxyubiquinol 3-hydroxylase: AT302_05305.
9. 3-Demethylubiquinol => Ubiquinol. S-Adenosyl-L-methionine + 3-Demethylubiquinol <=> S-Adenosyl-L-homocysteine + Ubiquinol (R12657, EC 2.1.1.64). Catalysed by 2-polyprenyl-6-hydroxyphenyl methylase / 3-demethylubiquinone-9 3-methyltransferase: AT302_25380.

## Further reactions
- Demethylmenaquinol => Menaquinol. Demethylmenaquinol + S-Adenosyl-L-methionine <=> Menaquinol + S-Adenosyl-L-homocysteine (R09736, EC 2.1.1.163). Catalysed by demethylmenaquinone methyltransferase / 2-methoxy-6-polyprenyl-1,4-benzoquinol methylase: AT302_12650.
- Phylloquinone => Phylloquinol. Phylloquinone + NADH + H+ <=> Phylloquinol + NAD+ (R03816, EC 1.6.5.2). Catalysed by NAD(P)H dehydrogenase (quinone): AT302_04200; NAD(P)H dehydrogenase (quinone): AT302_19925, AT302_14585, AT302_17135, AT302_22500, AT302_02365.
- Links 2-Polyprenyl-3-methyl-6-methoxy-1,4-benzoquinone and 2-Polyprenyl-3-methyl-5-hydroxy-6-methoxy-1,4-benzoquinone. 2-Polyprenyl-3-methyl-6-methoxy-1,4-benzoquinone + Reduced acceptor + Oxygen <=> 2-Polyprenyl-3-methyl-5-hydroxy-6-methoxy-1,4-benzoquinone + Acceptor + H2O (R08775, EC 1.14.13.-). Catalysed by 3-demethoxyubiquinol 3-hydroxylase: AT302_05305.
- Menaquinone => Menaquinol. Menaquinone + H+ + NADH <=> Menaquinol + NAD+ (R02964, EC 1.6.5.2). Catalysed by NAD(P)H dehydrogenase (quinone): AT302_04200; NAD(P)H dehydrogenase (quinone): AT302_19925, AT302_14585, AT302_17135, AT302_22500, AT302_02365.
- 3-(4-Hydroxyphenyl)pyruvate => Homogentisate. 3-(4-Hydroxyphenyl)pyruvate + Oxygen <=> Homogentisate + CO2 (R02521, EC 1.13.11.27). Catalysed by 4-hydroxyphenylpyruvate dioxygenase: AT302_12075, AT302_16130.
- 4-Hydroxybenzoyl-CoA => 4-Hydroxybenzoate. 4-Hydroxybenzoyl-CoA + H2O <=> 4-Hydroxybenzoate + CoA (R01301, EC 3.1.2.23). Catalysed by 4-hydroxybenzoyl-CoA thioesterase: AT302_15615, AT302_16705.
- 2-Polyprenyl-6-methoxyphenol + Oxygen <=> 2-Polyprenyl-6-methoxy-1,4-benzoquinone + H2O (R08773, EC 1.14.13.-). Catalysed by 2-octaprenyl-6-methoxyphenol hydroxylase: AT302_04810.
- 2-Polyprenyl-6-methoxy-1,4-benzoquinone + S-Adenosyl-L-methionine <=> 2-Polyprenyl-3-methyl-6-methoxy-1,4-benzoquinone + S-Adenosyl-L-homocysteine (R08774). Catalysed by demethylmenaquinone methyltransferase / 2-methoxy-6-polyprenyl-1,4-benzoquinol methylase: AT302_12650.

## Compounds on the reference map, across all species
L-Tyrosine; 4-Hydroxybenzoate; p-Coumaroyl-CoA; Chorismate; Geranyl diphosphate; Geranylgeranyl diphosphate; Ubiquinol; trans-Cinnamate; Homogentisate; 4-Coumarate; Menaquinone; Isochorismate; 3-(4-Hydroxyphenyl)pyruvate; Phylloquinone; alpha-Tocopherol; gamma-Tocopherol; 2-Succinylbenzoate; 4-Hydroxybenzoyl-CoA; 2-Succinylbenzoyl-CoA; Phylloquinol; 1,4-Dihydroxy-2-naphthoate; (R)-3-(4-Hydroxyphenyl)lactate; 4-(beta-D-Glucosyloxy)benzoate; all-trans-Nonaprenyl diphosphate; Phytyl diphosphate; 2-Polyprenylphenol; (1R,6R)-6-Hydroxy-2-succinylcyclohexa-2,4-diene-1-carboxylate; Menaquinol; all-trans-Polyprenyl diphosphate; 4-Hydroxy-3-polyprenylbenzoate; Vitamin K1 epoxide; Spirodilactone; Geranylhydroquinone; 2-Phytyl-1,4-naphthoquinone; delta-Tocopherol; beta-Tocopherol; alpha-Tocotrienol; beta-Tocotrienol; gamma-Tocotrienol; delta-Tocotrienol; 1,4-Dihydroxy-2-naphthoyl-CoA; 2-Methyl-6-phytylquinol; 2,3-Dimethyl-5-phytylquinol; 2-Succinyl-5-enolpyruvyl-6-hydroxy-3-cyclohexene-1-carboxylate; Plastoquinol-9; Futalosine; Dehypoxanthine futalosine; Cyclic dehypoxanthine futalosine; 1,4-Dihydroxy-6-naphthoate; Shikonin; 2-Polyprenyl-6-hydroxyphenol; 2-Polyprenyl-6-methoxyphenol; 3,4-Dihydroxy-5-polyprenylbenzoate; 3-Methoxy-4-hydroxy-5-polyprenylbenzoate; 2-Methyl-6-solanyl-1,4-benzoquinol; Geranyl-hydroxybenzoate; 3''-Hydroxy-geranylhydroquinone; Deoxyshikonin; Dihydroechinofuran; Dihydroshikonofuran; Demethylmenaquinol; 2-Methoxy-6-all-trans-polyprenyl-1,4-benzoquinol; 5-Methoxy-2-methyl-3-(all-trans-polyprenyl)benzene-1,4-diol; 2,3-Epoxymenaquinone; 6-Geranylgeranyl-2-methylbenzene-1,4-diol; 6-Geranylgeranyl-2,3-dimethylbenzene-1,4-diol; 3-[(1-Carboxyvinyl)oxy]benzoate; 6-Amino-6-deoxyfutalosine; Demethylphylloquinol; 3-Demethylubiquinol; 2-Carboxy-1,4-naphthoquinone

## Modules complete in this genome
- Ubiquinone biosynthesis, prokaryotes, chorismate (+ polyprenyl-PP) => ubiquinol (M00117)

## Related pathways
- Oxidative phosphorylation; Phenylalanine, tyrosine and tryptophan biosynthesis; Terpenoid backbone biosynthesis
